Gluconeogenesis in Urocynchramus pylzowi

Class: Carbohydrate biosynthesis. Proteins placed by automatic annotation (unreviewed entries).

Member: phosphoenolpyruvate carboxykinase (GTP) (EC 4.1.1.32). Genes: Pck1 (UROPYL_R01032, A0A7K5TAA3)
  oxaloacetate + GTP = phosphoenolpyruvate + GDP + CO2 [RHEA:10388]
  L-seryl-[protein] + GTP = O-phospho-L-seryl-[protein] + GDP + H(+) [RHEA:64020]
Member: fructose-bisphosphatase (EC 3.1.3.11). Genes: Fbp1 (UROPYL_R11336, A0A7K5SWG3), Fbp2 (UROPYL_R11337, A0A7K5SWH1)
  beta-D-fructose 1,6-bisphosphate + H2O = beta-D-fructose 6-phosphate + phosphate [RHEA:11064]
Member: glucose-6-phosphatase (EC 3.1.3.9). Genes: G6pc (UROPYL_R07583, A0A7K5STT2), G6pc2 (UROPYL_R06493, A0A7K5T430)
  D-glucose 6-phosphate + H2O = D-glucose + phosphate [RHEA:16689]
Member: triose-phosphate isomerase (EC 5.3.1.1); methylglyoxal synthase (EC 4.2.3.3). Genes: Tpi1 (UROPYL_R09628, A0A7K5T0X1)
  D-glyceraldehyde 3-phosphate = dihydroxyacetone phosphate [RHEA:18585]
  dihydroxyacetone phosphate = methylglyoxal + phosphate [RHEA:17937]
